Pyridoxal 5'-phosphate biosynthesis in Enteroscipio rubneri

Class: Cofactor biosynthesis. Proteins placed by automatic annotation (unreviewed entries).

Member: pyridoxal 5'-phosphate synthase (glutamine hydrolyzing) (EC 4.3.3.6). Genes: pdxS (C2L71_00030, A0A2K2UDL2)
  aldehydo-D-ribose 5-phosphate + D-glyceraldehyde 3-phosphate + L-glutamine = pyridoxal 5'-phosphate + L-glutamate + phosphate + 3 H2O + H(+) [RHEA:31507]
